LPS lipid A biosynthesis in Halarcobacter mediterraneus

Class: Bacterial outer membrane biogenesis. Proteins placed by automatic annotation (unreviewed entries).

Member: glucosamine-1-phosphate N-acetyltransferase (EC 2.3.1.157); UDP-N-acetylglucosamine diphosphorylase (EC 2.7.7.23). Genes: glmU (CP965_07250, A0A4Q1B5J0)
  alpha-D-glucosamine 1-phosphate + acetyl-CoA = N-acetyl-alpha-D-glucosamine 1-phosphate + CoA + H(+) [RHEA:13725]
  N-acetyl-alpha-D-glucosamine 1-phosphate + UTP + H(+) = UDP-N-acetyl-alpha-D-glucosamine + diphosphate [RHEA:13509]
Member: UDP-3-O-(3-hydroxymyristoyl)glucosamine N-acyltransferase (EC 2.3.1.191). Genes: lpxD (CP965_02185, A0A4Q1AZ50)
  a UDP-3-O-[(3R)-3-hydroxyacyl]-alpha-D-glucosamine + a (3R)-hydroxyacyl-[ACP] = a UDP-2-N,3-O-bis[(3R)-3-hydroxyacyl]-alpha-D-glucosamine + holo-[ACP] + H(+) [RHEA:53836]
